Organism: Streptomyces qinzhouensis. Proteins placed by automatic annotation (unreviewed entries).

Sub-pathway: L-glutamate 5-semialdehyde from L-glutamate
Step 1 of 2: glutamate 5-kinase (EC 2.7.2.11). Genes: proB (FQU76_09335, A0A5B8JGG4)
  L-glutamate + ATP = L-glutamyl 5-phosphate + ADP [RHEA:14877]
Step 2 of 2: glutamate-5-semialdehyde dehydrogenase (EC 1.2.1.41). Genes: proA (FQU76_09325, A0A5B8IH91)
  L-glutamate 5-semialdehyde + phosphate + NADP(+) = L-glutamyl 5-phosphate + NADPH + H(+) [RHEA:19541]

Sub-pathway: L-proline from L-glutamate 5-semialdehyde
Step 1 of 1: pyrroline-5-carboxylate reductase (EC 1.5.1.2). Genes: proC (FQU76_19705, A0A5B8JKL8)
  L-proline + NADP(+) = (S)-1-pyrroline-5-carboxylate + NADPH + 2 H(+) [RHEA:14109]
  L-proline + NAD(+) = (S)-1-pyrroline-5-carboxylate + NADH + 2 H(+) [RHEA:14105]

Not placed at a step:
Other members. Genes: rocD (FQU76_21280, A0A5B8JB77)

Pathway: L-proline biosynthesis (amino-acid biosynthesis) in Streptomyces qinzhouensis.
